2-deoxy-D-ribose 1-phosphate degradation in Corynebacterium camporealensis

Class: Carbohydrate degradation. Proteins placed by automatic annotation (unreviewed entries).

Sub-pathway: D-glyceraldehyde 3-phosphate and acetaldehyde from 2-deoxy-alpha-D-ribose 1-phosphate
Step 2 of 2: deoxyribose-phosphate aldolase (EC 4.1.2.4). Genes: deoC (UL81_08340, A0A0F6QXL0)
  2-deoxy-D-ribose 5-phosphate = D-glyceraldehyde 3-phosphate + acetaldehyde [RHEA:12821]
